Urate degradation in Anatilimnocola aggregata

Class: Purine metabolism. Proteins placed by automatic annotation (unreviewed entries).

Sub-pathway: (S)-allantoin from urate
Step 1 of 3: factor independent urate hydroxylase (EC 1.7.3.3). Genes: uox (ETAA8_33800, A0A517YDH1)
  urate + O2 + H2O = 5-hydroxyisourate + H2O2 [RHEA:21368]
